# ABC transporters - Lactobacillus kefiranofaciens subsp. kefiranofaciens
KEGG pathway lke02010
Organism: Lactobacillus kefiranofaciens subsp. kefiranofaciens (Prokaryotes > Bacteria > Bacilli > Lactobacillus)
Derived from the reference map by orthology, which does not show that the pathway is active here.
Class: Environmental Information Processing > Membrane transport

## Interactions and regulation (reference wiring, genes placed by orthology)
- Key: -> activation, -| inhibition, => induced expression, =| repressed expression, --- binding, -+- dissociation, ..> indirect effect, -/- lost interaction, ... state change.
- Orthophosphate is linked to the complex of pstB1/WANG_0065 [pstB] + WANG_0063 [pstA] + WANG_0062 [pstC] + WANG_0061 [pstS] (relation type not given)
- Orthophosphoric monoester is linked to the complex of WANG_1707 [phnC] + WANG_1708 [phnE]/WANG_1709 [phnE] + WANG_1456 [phnD]/WANG_1706 [phnD] (relation type not given)
- L-Aspartate/L-Glutamate/L-Glutamine is linked to the complex of glnH2 + glnP/WANG_1056 [peb1B] + glnQ2 (relation type not given)
- Spermidine/Putrescine is linked to the complex of WANG_0944 [potA] + WANG_0943 [potB] + potC (relation type not given)
- L-Arginine/L-Lysine/L-Histidine is linked to the complex of WANG_1690 [artQ] + WANG_1691 [artR] (relation type not given)
- Maltose/Maltodextrin is linked to malK/WANG_1219 [msmX] (relation type not given)
- Galactose oligosaccharide/Cyclomaltodextrin/Maltodextrin is linked to the complex of malK/WANG_1219 [msmX] + WANG_1392 [ganQ] + WANG_1393 [ganP] + WANG_1268 [cycB]/WANG_1394 [cycB] (relation type not given)
- L-Lysine is linked to the complex of WANG_1668 [lysY] + WANG_1669 [lysX1] (relation type not given)
- Melibiose/Raffinose/Isomaltotriose is linked to malK/WANG_1219 [msmX] (relation type not given)
- Mannitol/D-Sorbitol is linked to malK/WANG_1219 [msmX] (relation type not given)
- D-Methionine is linked to the complex of WANG_0761 [metN] + WANG_0760 [metI] + WANG_0762 [metQ]/WANG_1753 [metQ] (relation type not given)
- Sucrose/Maltose/alpha,alpha-Trehalose is linked to malK/WANG_1219 [msmX] (relation type not given)
- Oligopeptide is linked to the complex of WANG_1826 [oppF] + oppD + oppC1 + WANG_1823 [oppB] + oppA group (oppA, WANG_1176 [oppA], WANG_1238 [oppA], WANG_1819 [oppA], WANG_p1010 [oppA]) (relation type not given)
- Cellobiose is linked to malK/WANG_1219 [msmX] (relation type not given)
- alpha-1,5-L-Arabinobiose/alpha-1,5-L-Arabinotriose/alpha-1,5-L-Arabinotetraose is linked to malK/WANG_1219 [msmX] (relation type not given)
- Chitobiose is linked to malK/WANG_1219 [msmX] (relation type not given)
- D-Glucose/D-Mannose is linked to malK/WANG_1219 [msmX] (relation type not given)
- Adenosine/Inosine/Uridine is linked to the complex of WANG_1553 [bmpA] + WANG_1550 [nupC] + WANG_1552 [nupA] + WANG_1551 [nupB] (relation type not given)
- AI-2/D-Ribose/D-Xylose is linked to WANG_0105 [rbsB] (relation type not given)
- Biotin is linked to WANG_1777 [bioY] (relation type not given)
- Biotin is linked to the complex of WANG_0024 [ecfT] group (WANG_0024 [ecfT], WANG_1513 [ecfT], WANG_1657 [ecfT], WANG_1723 [ecfT]) + cbiO2/WANG_1724 [ecfA1] + WANG_1777 [bioY] + cbiO3/WANG_1725 [ecfA2] (relation type not given)

## Genes
- potC (WANG_0942): Spermidine and putrescine ABC transporter permease protein [K11070]
- WANG_0943: Spermidine-putrescine ABC superfamily ATP binding cassette transporter permease protein [K11071]
- WANG_0944: Spermidine-putrescine ABC superfamily ATP binding cassette transporter, ATPase [K11072; EC 7.6.2.11]
- WANG_1219: possible glycerol-3-phosphate-transporting ATPase [K10112; EC 7.5.2.-]
- malK (WANG_1395): Sugar ABC superfamily ATP binding cassette transporter, ATPase [K10112; EC 7.5.2.-]
- WANG_1268: Carbohydrate ABC transporter substrate-binding protein, CUT1 family [K15770]
- WANG_1394: Maltose ABC transporter permease protein [K15770]
- WANG_1393: Cyclodextrin ABC superfamily ATP binding cassette transporter, membrane protein [K15771]
- WANG_1392: Maltose/maltodextrin ABC superfamily ATP binding cassette transporter, membrane protein [K15772]
- WANG_1553: ABC superfamily ATP binding cassette transporter, binding protein [K07335]
- WANG_1551: ABC superfamily ATP binding cassette transporter, membrane protein [K23535]
- WANG_1550: ABC superfamily ATP binding cassette transporter, membrane protein [K23536]
- WANG_1552: ABC superfamily ATP binding cassette transporter, ABC protein [K23537]
- WANG_0105: Hypothetical protein [K10439]
- WANG_0061: Phosphate ABC transporter, phosphate-binding protein [K02040]
- WANG_0062: Phosphate ABC transporter, permease protein PstC [K02037]
- WANG_0063: Phosphate ABC transporter, permease protein PstA [K02038]
- pstB1 (WANG_0064): Phosphate-transporting ATPase [K02036; EC 7.3.2.1]
- WANG_0065: Phosphate import ATP-binding protein PstB 2 [K02036; EC 7.3.2.1]
- WANG_1456: possible alkylphosphonate ABC transporter [K02044]
- WANG_1706: Phosphonate ABC transporter, phosphonate-binding protein [K02044]
- WANG_1708: ABC-type phosphate/phosphonate transport system, permease component [K02042]
- WANG_1709: ABC-type phosphate/phosphonate transport system, permease component [K02042]
- WANG_1707: Alkylphosphonate ABC superfamily ATP binding cassette transporter [K02041; EC 7.3.2.2]
- glnH2 (WANG_1057): Glutamine ABC superfamily ATP binding cassette transporter, binding protein [K10039]
- glnP (WANG_1055): Glutamine ABC superfamily ATP binding cassette transporter membrane protein [K10040]
- WANG_1056: Amino acid ABC superfamily ATP binding cassette transporter, membrane protein [K10040]
- glnQ2 (WANG_1058): ABC superfamily ATP binding cassette transporter, ABC protein [K10041; EC 7.4.2.1]
- WANG_1690: Glutamine ABC superfamily ATP binding cassette transporter, permease protein [K17077, K23059]
- WANG_1691: Glutamine ABC transporter ATP binding protein [K23060; EC 7.4.2.1]
- WANG_1669: possible glutamine ABC transporter [K17073]
- WANG_1668: ABC amino acid transporter ATP-binding protein [K17076]
- WANG_0762: Outer membrane lipoprotein [K02073]
- WANG_1753: ABC superfamily ATP binding cassette transporter, binding protein [K02073]
- WANG_0760: ABC transporter permease protein [K02072]
- WANG_0761: ABC superfamily ATP binding cassette transporter, binding protein [K02071]
- WANG_1176: Oligopeptide ABC superfamily ATP binding cassette transporter, binding protein [K15580]
- WANG_1238: Oligopeptide ABC transporter substrate binding protein [K15580]
- WANG_1819: Peptide ABC superfamily ATP binding cassette transporter, binding protein [K15580]
- oppA (WANG_1820): Peptide binding protein [K15580]
- WANG_p1010: Bacterial extracellular solute-binding protein, family 5 [K15580]
- WANG_1823: Oligopeptide ABC superfamily ATP binding cassette transporter, membrane protein [K15581]
- oppC1 (WANG_1824): Oligopeptide ABC transporter, permease protein [K15582]
- oppD (WANG_1825): ABC superfamily ATP binding cassette transporter, ABC protein [K15583]
- WANG_1826: ABC-type oligopeptide transport system, ATPase component [K10823]
- WANG_1777: BioY family protein [K03523]
- WANG_0024: ABC transporter permease [K16785]
- WANG_1513: ABC superfamily ATP binding cassette transporter [K16785]
- WANG_1657: Hypothetical protein [K16785]
- WANG_1723: Cobalt transport protein CbiQ [K16785]
- cbiO2 (WANG_0022): Cobalt import ATP-binding protein cbiO 1 [K16786; EC 7.-.-.-]
- WANG_1724: Cobalt transport protein CbiQ [K16786; EC 7.-.-.-]
- cbiO3 (WANG_0023): ABC transporter [K16787; EC 7.-.-.-]
- WANG_1725: Cobalt transport ATP-binding protein cbiO [K16787; EC 7.-.-.-]
- WANG_1062: ABC transporter ATP-binding and permease protein [K18891]
- WANG_1061: ABC transporter ATP-binding and permease protein [K18892]
- WANG_1360: ABC superfamily ATP binding cassette transporter, membrane protein [K18887]
- WANG_1359: ABC transporter [K18888]
- WANG_0158: ABC superfamily ATP binding cassette transporter, ABC/membrane protein [K16012]
- WANG_0157: ABC superfamily ATP binding cassette transporter, ABC/membrane protein [K16013]
- WANG_0325: ABC superfamily ATP binding cassette transporter [K19350]
- WANG_0616: ABC superfamily ATP binding cassette transporter, ABC protein [K19350]
